One subsystem of EMBL GEMs Algoriphagus halophilus DSM 15292, a genome-scale metabolic model of Algoriphagus halophilus DSM 15292: 9 reactions and 2 genes.
The model file names no subsystems; reactions are grouped by the subsystem or pathway that their identifiers have in BiGG, VMH, KEGG or MetaCyc, so a group may be only a fragment of its pathway.

1. Benzoate CoA ligase, EC 6.2.1.25
   ATP + CoA + 4 H+ + Benzoate → AMP + Diphosphate + Benzoyl-CoA  (cytosol)
   Genes: WP_074224892.1

2. Succinyl:benzoate CoA transferase
   4 H+ + Succinyl-CoA + Benzoate ⇌ Succinate + Benzoyl-CoA  (cytosol)
   Genes: WP_074223790.1

3. Benzylsuccinate CoA-transferase, EC 2.8.3.15
   Succinyl-CoA + Benzylsuccinate ⇌ Succinate + Benzylsuccinyl-CoA  (cytosol)

4. Succinyl:4-hydroxybenzoate CoA transferase
   4-Hydroxybenzoate + Succinyl-CoA ⇌ Succinate + 4 hydroxybenoyl CoA  (cytosol)
   Genes: WP_074223790.1

5. 4-hydroxybenzoate--coenzyme A ligase, EC 6.2.1.27
   4-Hydroxybenzoate + ATP + CoA → AMP + Diphosphate + 4 hydroxybenoyl CoA  (cytosol)
   Genes: WP_074224892.1

6. Benzylsuccinyl-CoA dehydrogenase
   FADH2 + E-Phenylitaconyl-CoA → FAD + Benzylsuccinyl-CoA  (cytosol)

7. Benzylsuccinate synthase, EC 4.1.99.11
   Fumarate + Toluene ⇌ Benzylsuccinate  (cytosol)

8. Phenylitaconyl-CoA hydratase, EC 4.2.1.-
   H2O + E-Phenylitaconyl-CoA ⇌ (Hydroxymethylphenyl)succinyl-CoA  (cytosol)

9. 2-[hydroxy(phenyl)methyl]-succinyl-CoA dehydrogenase
   NAD+ + (Hydroxymethylphenyl)succinyl-CoA ⇌ H+ + NADH + O-Succinylbenzoyl-CoA  (cytosol)

Subsystem: Aromatic Compound degradation